Organism: Zea mays P39
Source: MaizeGDB_E2P2_P39 E2P2 pathway table (computationally predicted pathway/genome database)

Reaction steps:
1. a phytochelatin + glutathione => a phytochelatin + glycine (EC 2.3.2.15)
   enzyme: glutathione gamma-glutamylcysteinyltransferase, encoded by Zm00040ab086480, Zm00040ab357850, Zm00040ab359960

Genes (3): Zm00040ab086480, Zm00040ab357850, Zm00040ab359960

Pathway name: phytochelatins biosynthesis

Identifier: PWY-6745
Synonyms: biosynthesis of heavy metal-binding ligands
Pathway class: Detoxification
Evidence in the reference record: computational

Summary (from the reference record of this pathway):
Phytochelatins are oligomers of glutathione that function as metal chelators and are vital for heavy metal detoxification by organisms [PMID 19224399]. They are widely distributed among living organisms including fungi, algae, nematodes and higher plants. Phytochelatins are formed by the action of the enzyme phytochelatin synthase [PMID 21369921]. The enzyme mechanism has been studied in detail and it appears that the substrate is glutathione molecules with blocked thiol groups. Increase in the amount of heavy metals leads to glutathione being blocked, which in turn results in increased phytochelatin synthase activity in the cells [PMID 19067014, 19017114]. In higher plants the phytochelatins are transported to the vacuoles for the sequestering of metal ions away from proteins in the cytosol.
